UMP biosynthesis via de novo pathway in Massilia litorea

Class: Pyrimidine metabolism. Proteins placed by automatic annotation (unreviewed entries).

Sub-pathway: (S)-dihydroorotate from bicarbonate
Step 1 of 3: carbamoyl-phosphate synthase (glutamine-hydrolyzing) (EC 6.3.5.5); glutaminase (EC 3.5.1.2). Genes: carA (LPB04_20570, A0A7L9U2I9)
  hydrogencarbonate + L-glutamine + 2 ATP + H2O = carbamoyl phosphate + L-glutamate + 2 ADP + phosphate + 2 H(+) [RHEA:18633]
  L-glutamine + H2O = L-glutamate + NH4(+) [RHEA:15889]
Step 1 of 3: carbamoyl-phosphate synthase (glutamine-hydrolyzing) (EC 6.3.5.5); carbamoyl-phosphate synthase (ammonia) (EC 6.3.4.16). Genes: carB (LPB04_20565, A0A7L9U4Q1)
  hydrogencarbonate + L-glutamine + 2 ATP + H2O = carbamoyl phosphate + L-glutamate + 2 ADP + phosphate + 2 H(+) [RHEA:18633]
  hydrogencarbonate + NH4(+) + 2 ATP = carbamoyl phosphate + 2 ADP + phosphate + 2 H(+) [RHEA:18029]
Step 2 of 3: aspartate carbamoyltransferase (EC 2.1.3.2). Genes: pyrB (LPB04_09115, A0A7L9UAX2)
  carbamoyl phosphate + L-aspartate = N-carbamoyl-L-aspartate + phosphate + H(+) [RHEA:20013]
Step 3 of 3: dihydroorotase (EC 3.5.2.3). Genes: pyrC (LPB04_04355, A0A7L9U8G4)
  (S)-dihydroorotate + H2O = N-carbamoyl-L-aspartate + H(+) [RHEA:24296]

Sub-pathway: orotate from (S)-dihydroorotate (quinone route)
Step 1 of 1: dihydroorotate dehydrogenase (quinone) (EC 1.3.5.2). Genes: pyrD (LPB04_10670, A0A7L9UA07)
  (S)-dihydroorotate + a quinone = orotate + a quinol [RHEA:30187]

Sub-pathway: UMP from orotate
Step 1 of 2: orotate phosphoribosyltransferase (EC 2.4.2.10). Genes: pyrE (LPB04_02335, A0A7L9U5G9)
  orotidine 5'-phosphate + diphosphate = orotate + 5-phospho-alpha-D-ribose 1-diphosphate [RHEA:10380]
Step 2 of 2: orotidine-5'-phosphate decarboxylase (EC 4.1.1.23). Genes: pyrF (LPB04_22985, A0A7L9U3Q6)
  orotidine 5'-phosphate + H(+) = UMP + CO2 [RHEA:11596]
